Pathway: Monobactam biosynthesis - Qipengyuania spongiae
KEGG pathway qsp00261
Organism: Qipengyuania spongiae (Prokaryotes > Bacteria > Alphaproteobacteria > Qipengyuania)
Genes are placed on KEGG's reference pathway by orthology. The organism may not use every step.
Class: Metabolism > Biosynthesis of other secondary metabolites

Reactions:
- L-Aspartate => 4-Phospho-L-aspartate. ATP + L-Aspartate <=> ADP + 4-Phospho-L-aspartate (R00480, EC 2.7.2.4). Catalysed by aspartate kinase: L1F33_01655.
- Sulfate => Adenylyl sulfate. ATP + Sulfate <=> Diphosphate + Adenylyl sulfate (R00529, EC 2.7.7.4). Catalysed by bifunctional enzyme CysN/CysC: cysC (L1F33_00555), L1F33_04895; sulfate adenylyltransferase subunit 2: cysD (L1F33_04890).
- Pyruvate + L-Aspartate 4-semialdehyde => (2S,4S)-4-Hydroxy-2,3,4,5-tetrahydrodipicolinate. L-Aspartate 4-semialdehyde + Pyruvate <=> (2S,4S)-4-Hydroxy-2,3,4,5-tetrahydrodipicolinate + H2O (R10147, EC 4.3.3.7). Catalysed by 4-hydroxy-tetrahydrodipicolinate synthase: dapA (L1F33_10220).
- (2S,4S)-4-Hydroxy-2,3,4,5-tetrahydrodipicolinate => 2,3,4,5-Tetrahydrodipicolinate. 2,3,4,5-Tetrahydrodipicolinate + NAD+ + H2O <=> (2S,4S)-4-Hydroxy-2,3,4,5-tetrahydrodipicolinate + NADH + H+ (R04198, EC 1.17.1.8). Catalysed by 4-hydroxy-tetrahydrodipicolinate reductase: dapB (L1F33_00020).
- (2S,4S)-4-Hydroxy-2,3,4,5-tetrahydrodipicolinate => 2,3,4,5-Tetrahydrodipicolinate. 2,3,4,5-Tetrahydrodipicolinate + NADP+ + H2O <=> (2S,4S)-4-Hydroxy-2,3,4,5-tetrahydrodipicolinate + NADPH + H+ (R04199, EC 1.17.1.8). Catalysed by 4-hydroxy-tetrahydrodipicolinate reductase: dapB.

Other genes on the map:
- L1F33_10525: aspartate-semialdehyde dehydrogenase [K00133; EC 1.2.1.11]
